RNA processing > pre-mRNA splicing > spliceosome-associated non-snRNP MOS4-associated complex (MAC) > associated components
Acer truncatum, MapMan bin assignment (PLAZA 5.0)

Identifier: 16.2.5.2
Parent bin: RNA processing > pre-mRNA splicing > spliceosome-associated non-snRNP MOS4-associated complex (MAC)
Child terms with annotated genes: RNA processing > pre-mRNA splicing > spliceosome-associated non-snRNP MOS4-associated complex (MAC) > associated components > component MAC5 (1); RNA processing > pre-mRNA splicing > spliceosome-associated non-snRNP MOS4-associated complex (MAC) > associated components > component Bud13 (1); RNA processing > pre-mRNA splicing > spliceosome-associated non-snRNP MOS4-associated complex (MAC) > associated components > component Prp17 (1); RNA processing > pre-mRNA splicing > spliceosome-associated non-snRNP MOS4-associated complex (MAC) > associated components > component SKIP/MAC6 (3); RNA processing > pre-mRNA splicing > spliceosome-associated non-snRNP MOS4-associated complex (MAC) > associated components > component MAC7 (2); RNA processing > pre-mRNA splicing > spliceosome-associated non-snRNP MOS4-associated complex (MAC) > associated components > component ISY1/MAC8 (2); RNA processing > pre-mRNA splicing > spliceosome-associated non-snRNP MOS4-associated complex (MAC) > associated components > component SYF1/MAC9 (1); RNA processing > pre-mRNA splicing > spliceosome-associated non-snRNP MOS4-associated complex (MAC) > associated components > component CRN/MAC10 (1); RNA processing > pre-mRNA splicing > spliceosome-associated non-snRNP MOS4-associated complex (MAC) > associated components > component SYF2 (1); RNA processing > pre-mRNA splicing > spliceosome-associated non-snRNP MOS4-associated complex (MAC) > associated components > component MOS2 (1); RNA processing > pre-mRNA splicing > spliceosome-associated non-snRNP MOS4-associated complex (MAC) > associated components > component Bud31 (2)

RNA processing > pre-mRNA splicing > spliceosome-associated non-snRNP MOS4-associated complex (MAC) > associated components > component MAC5 (1):
- Atru.chr3.4062

RNA processing > pre-mRNA splicing > spliceosome-associated non-snRNP MOS4-associated complex (MAC) > associated components > component Bud13 (1):
Atru.chr1.3775

RNA processing > pre-mRNA splicing > spliceosome-associated non-snRNP MOS4-associated complex (MAC) > associated components > component Prp17 (1):
Atru.chr11.2018

RNA processing > pre-mRNA splicing > spliceosome-associated non-snRNP MOS4-associated complex (MAC) > associated components > component SKIP/MAC6 (3):
Atru.chr3.2836, Atru.chr3.2837, Atru.chr7.1439

RNA processing > pre-mRNA splicing > spliceosome-associated non-snRNP MOS4-associated complex (MAC) > associated components > component MAC7 (2):
Atru.chr11.2463, Atru.chr11.2491

RNA processing > pre-mRNA splicing > spliceosome-associated non-snRNP MOS4-associated complex (MAC) > associated components > component ISY1/MAC8 (2):
- Atru.chr10.136
- Atru.chr9.1310

RNA processing > pre-mRNA splicing > spliceosome-associated non-snRNP MOS4-associated complex (MAC) > associated components > component SYF1/MAC9 (1):
Atru.chr10.1995

RNA processing > pre-mRNA splicing > spliceosome-associated non-snRNP MOS4-associated complex (MAC) > associated components > component CRN/MAC10 (1):
Atru.chr9.2045

RNA processing > pre-mRNA splicing > spliceosome-associated non-snRNP MOS4-associated complex (MAC) > associated components > component SYF2 (1):
Atru.chr5.3373

RNA processing > pre-mRNA splicing > spliceosome-associated non-snRNP MOS4-associated complex (MAC) > associated components > component MOS2 (1):
Atru.chr6.2109

RNA processing > pre-mRNA splicing > spliceosome-associated non-snRNP MOS4-associated complex (MAC) > associated components > component Bud31 (2):
- Atru.chr3.3355
- Atru.chr8.1602
